Organism: Eragrostis tef

Inferred computationally, by protein orthology, from the curated rice pathway; names of forms and residue numbers follow that pathway's proteins.

Steps (the source gives no order; links and order are inferred where one step's product is used by another):

Step 1: Expression of CRL6
Outputs: Homologues of CRL6
Compartment: nucleoplasm
Where:
  Homologues of CRL6 = any of Et_1B_014294, Et_1A_008253
Followed by: step 2

Step 2: Expression of IAA6
Outputs: Homologues of OsIAA6
Compartment: nucleoplasm
Activated by: Homologues of CRL6
Where:
  Homologues of OsIAA6 = any of Et_3B_031284, Et_3A_026900

Step 3: Expression of FSM
Outputs: Homologues of FSM
Compartment: nucleoplasm
Where:
  Homologues of FSM = any of Et_3B_029995, Et_3A_025644

Participating genes (6): Et_1A_008253, Et_1B_014294, Et_3A_025644, Et_3A_026900, Et_3B_029995, Et_3B_031284

Pathway: Crown root development
Plant Reactome R-ETE-9030680

Parent pathway: Root structure development